# Spinocerebellar ataxia - Alexandromys fortis (reed vole)
KEGG pathway mfot05017
Organism: Alexandromys fortis (reed vole) (Eukaryotes > Animals > Mammals > Rodents)
Derived from the reference map by orthology, which does not show that the pathway is active here.
Class: Human Diseases > Neurodegenerative disease

Interactions and regulation (reference wiring, genes placed by orthology)
- L-Glutamate activates Grm1 and Gria1/Gria2/Gria3.
- Grm1 activates 126510731 [GNAQ].
- 126510731 [GNAQ] activates Plcb1 group (Plcb1, Plcb4, Plcb2, Plcb3).
- Plcb1 group activates Diacylglycerol and D-myo-Inositol 1,4,5-trisphosphate.
- D-myo-Inositol 1,4,5-trisphosphate activates Itpr1/Itpr2/Itpr3.
- Diacylglycerol activates Prkca/Prkcb/Prkcg.
- Prkca/Prkcb/Prkcg has lost its interaction with Trpc3.
- Calcium cation activates Ryr1.
- Atxn3 activates Itpr1/Itpr2/Itpr3.
- Pdyn activates Grin1 group (Grin1, Grin2a, Grin2b, Grin2c, Grin2d, Grin3a, Grin3b).
- Oma1 activates Opa1.
- Prkca/Prkcb/Prkcg inhibits Trpc3.
- Sptbn2 inhibits Grm1.
- Atxn3 indirectly inhibits the complex of Psma6 group (Psma6, Psma2, Psma4, Psma7, Psma8, Psma5, Psma1, Psma3, Psmb6, Psmb7, Psmb3, Psmb2, Psmb5, Psmb1, Psmb4, 126507299 [PSMA6], 126515285 [PSMA4], 126515365 [PSMA1], 126491463 [PSMA3], 126501297 [PSMB6], 126493030 [PSMB3], 126504650 [PSMB3], 126506421 [PSMB3], 126503124 [PSMB1]) + Psmc2 group (Psmc2, Psmc1, Psmc4, Psmc6, Psmc3, Psmd2, Psmd1, Psmd3, Psmd9, Psmd12, Psmd11, Psmd6, Psmd7, Psmd13, Psmd4, Psmd14, Psmd8, 126505203 [RPN13]).
- The complex of Ern1 + Traf2 activates Map3k5.
- Map3k5 activates Mapk8/Mapk10/Mapk9.
- Atxn1l inhibits Kat5.
- The complex of Kat5 + Rora has lost its interaction with Itpr1, Atp2a1/Atp2a2/Atp2a3, Trpc3, Slc1a6 and Grm1.
- Ambra1 activates Becn1 by phosphorylation.
- Atxn3 has lost its interaction with Becn1.
- Mtor inhibits Ulk1/Ulk2 by phosphorylation.
- Pik3c3 activates 1-Phosphatidyl-1D-myo-inositol 3-phosphate.
- 1-Phosphatidyl-1D-myo-inositol 3-phosphate activates Wipi2/Wipi1.
- Atg2a/Atg2b binds Wipi2/Wipi1.
- Tbp/Tbpl2/Tbpl1 has lost its interaction with Xbp1 and Myod1.
- Tbp/Tbpl2/Tbpl1 inhibits Rbpj group (Rbpj, Rbpjl, 126494425 [RBPSUH], 126506734 [RBPSUH], 126511604 [RBPSUH]), Sp1, Gtf2b and Nfya.
- Reln activates Vldlr.
- Vldlr binds Dab1.
- Dab1 activates Pik3ca group (Pik3ca, Pik3cb, Pik3cd, Pik3r2, Pik3r3, Pik3r1).
- Pik3ca group activates Akt2/Akt3/Akt1.

Genes
- Pik3c3 (126497180): phosphatidylinositol 3-kinase catalytic subunit type 3 [K00914; EC 2.7.1.137]
- Pik3ca (126499173): phosphatidylinositol 4,5-bisphosphate 3-kinase catalytic subunit alpha isoform [K00922; EC 2.7.1.153]
- Pik3cb (126499912): phosphatidylinositol 4,5-bisphosphate 3-kinase catalytic subunit beta isoform isoform X1 [K00922; EC 2.7.1.153]
- Pik3cd (126508229): phosphatidylinositol 4,5-bisphosphate 3-kinase catalytic subunit delta isoform isoform X1 [K00922; EC 2.7.1.153]
- Pik3r2 (126491758): phosphatidylinositol 3-kinase regulatory subunit beta [K02649]
- Pik3r3 (126494148): phosphatidylinositol 3-kinase regulatory subunit gamma [K02649]
- Pik3r1 (126512534): phosphatidylinositol 3-kinase regulatory subunit alpha isoform X1 [K02649]
- Prkca (126514970): protein kinase C alpha type [K02677; EC 2.7.11.13]
- Psma1 (126502293): proteasome subunit alpha type-1 [K02725; EC 3.4.25.1]
- 126515365: proteasome subunit alpha type-1-like [K02725; EC 3.4.25.1]
- Psma2 (126501870): proteasome subunit alpha type-2 [K02726; EC 3.4.25.1]
- 126491463: proteasome subunit alpha type-3-like [K02727; EC 3.4.25.1]
- Psma3 (126508437): proteasome subunit alpha type-3 [K02727; EC 3.4.25.1]
- Psma4 (126486908): proteasome subunit alpha type-4 [K02728; EC 3.4.25.1]
- 126515285: proteasome subunit alpha type-4-like [K02728; EC 3.4.25.1]
- Psma5 (126487894): proteasome subunit alpha type-5 isoform X1 [K02729; EC 3.4.25.1]
- Psma6 (126499568): proteasome subunit alpha type-6 [K02730; EC 3.4.25.1]
- 126507299: LOW QUALITY PROTEIN: proteasome subunit alpha type-6-like [K02730; EC 3.4.25.1]
- Psma7 (126508112): proteasome subunit alpha type-7 [K02731; EC 3.4.25.1]
- Psma8 (126512758): proteasome subunit alpha-type 8 isoform X1 [K02731; EC 3.4.25.1]
- Psmb1 (126497563): proteasome subunit beta type-1 [K02732; EC 3.4.25.1]
- 126503124: LOW QUALITY PROTEIN: proteasome subunit beta type-1-like [K02732; EC 3.4.25.1]
- Psmb2 (126508515): proteasome subunit beta type-2 [K02734; EC 3.4.25.1]
- 126493030: proteasome subunit beta type-3-like [K02735; EC 3.4.25.1]
- 126504650: proteasome subunit beta type-3-like [K02735; EC 3.4.25.1]
- 126506421: proteasome subunit beta type-3-like [K02735; EC 3.4.25.1]
- Psmb3 (126510479): proteasome subunit beta type-3 [K02735; EC 3.4.25.1]
- Psmb4 (126490041): proteasome subunit beta type-4 [K02736; EC 3.4.25.1]
- Psmb5 (126490932): proteasome subunit beta type-5 [K02737; EC 3.4.25.1]
- 126501297: proteasome subunit beta type-6-like [K02738; EC 3.4.25.1]
- Psmb6 (126514059): proteasome subunit beta type-6 [K02738; EC 3.4.25.1]
- Psmb7 (126490147): proteasome subunit beta type-7 [K02739; EC 3.4.25.1]
- Psmd2 (126504191): 26S proteasome regulatory subunit N1 [K03028]
- Psmd4 (126489993): 26S proteasome regulatory subunit N10 [K03029]
- Psmd14 (126488318): 26S proteasome regulatory subunit N11 [K03030]
- Psmd8 (126486788): 26S proteasome regulatory subunit N12 [K03031]
- Psmd1 (126489074): 26S proteasome regulatory subunit N2 [K03032]
- Psmd3 (126510380): 26S proteasome regulatory subunit N3 [K03033]
- Psmd12 (126514949): 26S proteasome regulatory subunit N5 [K03035]
- Psmd11 (126492344): 26S proteasome regulatory subunit N6 [K03036]
- Psmd6 (126512646): 26S proteasome regulatory subunit N7 [K03037]
- Psmd7 (126502933): 26S proteasome regulatory subunit N8 [K03038]
- Psmd13 (126498652): 26S proteasome regulatory subunit N9 [K03039]
- Psmc2 (126500090): 26S proteasome regulatory subunit T1 [K03061]
- Psmc1 (126507236): 26S proteasome regulatory subunit T2 [K03062]
- Psmc4 (126492546): 26S proteasome regulatory subunit T3 [K03063]
- Psmc6 (126513844): 26S proteasome regulatory subunit T4 [K03064]
- Psmc3 (126489770): 26S proteasome regulatory subunit T5 [K03065]
- Tbp (126497562): TATA-box-binding protein [K03120]
- Tbpl2 (126500201): TATA box-binding protein-like 2 [K03120]
- Tbpl1 (126511966): TATA box-binding protein-like 1 [K03120]
- Gtf2b (126512425): transcription initiation factor TFIIB [K03124]
- Traf2 (126509272): TNF receptor-associated factor 2 [K03173; EC 2.3.2.27]
- Cacna1a (126487773): voltage-dependent calcium channel P/Q type alpha-1A [K04344]
- Map3k5 (126511959): mitogen-activated protein kinase kinase kinase 5 [K04426; EC 2.7.11.25]
- Mapk8 (126500615): mitogen-activated protein kinase 8 isoform X1 [K04440; EC 2.7.11.24]
- Mapk10 (126509741): mitogen-activated protein kinase 10 isoform X1 [K04440; EC 2.7.11.24]
- Mapk9 (126511413): mitogen-activated protein kinase 9 isoform X1 [K04440; EC 2.7.11.24]
- Akt2 (126492538): RAC-beta serine/threonine-protein kinase [K04456; EC 2.7.11.1]
- Akt3 (126502126): RAC-gamma serine/threonine-protein kinase isoform X1 [K04456; EC 2.7.11.1]
- Akt1 (126509082): RAC-alpha serine/threonine-protein kinase [K04456; EC 2.7.11.1]
- Grm1 (126513312): metabotropic glutamate receptor 1 [K04603]
- 126510731: guanine nucleotide-binding protein G(q) subunit alpha [K04634]
- Sp1 (126491183): transcription factor Sp1 isoform X1 [K04684]
- Kcnc3 (126488091): potassium voltage-gated channel Shaw-related subfamily C member 3 [K04889]
- Kcnd3 (126510841): potassium voltage-gated channel Shal-related subfamily D member 3 [K04893]
- Itpr1 (126490074): inositol 1,4,5-triphosphate receptor type 1 [K04958]
- Itpr2 (126515231): inositol 1,4,5-triphosphate receptor type 2 [K04959]
- Itpr3 (126499493): inositol 1,4,5-triphosphate receptor type 3 [K04960]
- Ryr1 (126486804): ryanodine receptor 1 [K04961]
- Trpc3 (126499309): short transient receptor potential channel 3 isoform X1 [K04966]
- Gria1 (126510905): glutamate receptor 1 [K05197]
- Gria2 (126511550): glutamate receptor 2 [K05198]
- Gria3 (126486565): glutamate receptor 3 [K05199]
- Grin1 (126509261): glutamate receptor ionotropic, NMDA 1 [K05208]
- Grin2a (126498437): glutamate receptor ionotropic, NMDA 2A [K05209]
- Grin2b (126489172): glutamate receptor ionotropic, NMDA 2B [K05210]
- Grin2c (126500346): glutamate receptor ionotropic, NMDA 2C [K05211]
- Grin2d (126488040): glutamate receptor ionotropic, NMDA 2D [K05212]
- Grin3a (126509906): glutamate receptor ionotropic, NMDA 3A [K05213]
- Grin3b (126489344): glutamate receptor ionotropic, NMDA 3B [K05214]
- Slc1a6 (126504073): solute carrier family 1 (high affinity glutamate/aspartate transporter), member 6 [K05617]
- Atp2a1 (126488249): sarcoplasmic/endoplasmic reticulum calcium ATPase 1 isoform X1 [K05853; EC 7.2.2.10]
- Atp2a2 (126511737): sarcoplasmic/endoplasmic reticulum calcium ATPase 2 isoform X1 [K05853; EC 7.2.2.10]
- Atp2a3 (126514016): sarcoplasmic/endoplasmic reticulum calcium ATPase 3 isoform X1 [K05853; EC 7.2.2.10]
- Plcb1 (126494829): 1-phosphatidylinositol 4,5-bisphosphate phosphodiesterase beta-1 isoform X1 [K05858; EC 3.1.4.11]
- Plcb4 (126496688): 1-phosphatidylinositol 4,5-bisphosphate phosphodiesterase beta-4 isoform X1 [K05858; EC 3.1.4.11]
- Plcb2 (126496753): 1-phosphatidylinositol 4,5-bisphosphate phosphodiesterase beta-2 isoform X1 [K05858; EC 3.1.4.11]
- Plcb3 (126498359): 1-phosphatidylinositol 4,5-bisphosphate phosphodiesterase beta-3 [K05858; EC 3.1.4.11]
- Vdac1 (126510981): voltage-dependent anion channel protein 1 [K05862]
- Slc25a5 (126488451): solute carrier family 25 (mitochondrial adenine nucleotide translocator), member 4/5/6/31 [K05863]
- 126498665: solute carrier family 25 (mitochondrial adenine nucleotide translocator), member 4/5/6/31 [K05863]
- Slc25a31 (126499302): solute carrier family 25 (mitochondrial adenine nucleotide translocator), member 4/5/6/31 [K05863]
- Slc25a4 (126504837): solute carrier family 25 (mitochondrial adenine nucleotide translocator), member 4/5/6/31 [K05863]
- 126494425: recombining binding protein suppressor of hairless-like [K06053]
- Rbpj (126506542): recombining binding protein suppressor of hairless isoform X1 [K06053]
- 126506734: recombining binding protein suppressor of hairless-like [K06053]
- Rbpjl (126507023): recombining binding protein suppressor of hairless-like protein [K06053]
- 126511604: LOW QUALITY PROTEIN: recombining binding protein suppressor of hairless-like [K06053]
- Reln (126500075): reelin [K06249; EC 3.4.21.-]
- 126505203: proteasomal ubiquitin receptor ADRM1-like [K06691]
- Psmd9 (126504227): 26S proteasome regulatory subunit N4 [K06693]
- Mtor (126508140): serine/threonine-protein kinase mTOR [K07203; EC 2.7.11.1]
- Nfya (126494947): nuclear transcription factor Y subunit alpha isoform X1 [K08064]
- Ulk2 (126514622): serine/threonine-protein kinase ULK2 isoform X1 [K08269; EC 2.7.11.1]
- Atg13 (126489797): autophagy-related protein 13 isoform X1 [K08331]
- Pik3r4 (126499888): phosphoinositide 3-kinase regulatory subunit 4 [K08333; EC 2.7.11.1]
- Becn1 (126510122): beclin-1 [K08334]
- Rora (126490350): nuclear receptor ROR-alpha isoform X1 [K08532]
- 126487150: cytochrome c [K08738]
- 126493669: cytochrome c [K08738]
- 126497931: cytochrome c [K08738]
- 126498317: cytochrome c [K08738]
- 126498847: cytochrome c [K08738]
- Cycs (126509522): cytochrome c [K08738]
- 126513229: cytochrome c [K08738]
- Ern1 (126514964): serine/threonine-protein kinase/endoribonuclease IRE1 [K08852; EC 2.7.11.1, 3.1.26.-]
- Xbp1 (126500785): LOW QUALITY PROTEIN: X-box-binding protein 1 [K09027]
- Myod1 (126493298): myoblast determination protein 1 [K09064]
- Ppif (126499040): peptidyl-prolyl cis-trans isomerase F, mitochondrial [K09565; EC 5.2.1.8]
- Kat5 (126498710): histone acetyltransferase KAT5 isoform X1 [K11304; EC 2.3.1.48]
- Atxn3 (126507219): ataxin-3 [K11863; EC 3.4.22.-]
- Nop56 (126496643): nucleolar protein 56 [K14564]
- Vdac2 (126491346): voltage-dependent anion channel protein 2 [K15040]
- 126509080: voltage-dependent anion channel protein 2 [K15040]
- Vdac3 (126504450): voltage-dependent anion channel protein 3 [K15041]
- Pdyn (126496125): proenkephalin-B [K15840]
- Opa1 (126512262): dynamin-like 120 kDa protein, mitochondrial isoform X1 [K17079; EC 3.6.5.5]
- Rb1cc1 (126514636): RB1-inducible coiled-coil protein 1 [K17589]
- Twnk (126504387): twinkle mtDNA helicase isoform X1 [K17680; EC 5.6.2.3]
- Atg14 (126513832): beclin 1-associated autophagy-related key regulator isoform X1 [K17889]
- Atg2a (126498229): autophagy-related protein 2 homolog A isoform X1 [K17906]
- Atg2b (126509034): autophagy-related protein 2 homolog B isoform X1 [K17906]
- Wipi2 (126514351): WD repeat domain phosphoinositide-interacting protein 2 [K17908]
- Wipi1 (126514941): WD repeat domain phosphoinositide-interacting protein 1 [K17908]
- Ambra1 (126489749): activating molecule in BECN1-regulated autophagy protein 1 isoform X1 [K17985]
- Atxn10 (126492841): ataxin-10 [K19323]
- Bean1 (126503017): protein BEAN1 [K19324]
- Prkcb (126502354): protein kinase C beta type isoform X1 [K19662; EC 2.7.11.13]
- Prkcg (126493096): protein kinase C gamma type [K19663; EC 2.7.11.13]
- Atg101 (126488799): autophagy-related protein 101 [K19730]
- Vldlr (126511739): very low-density lipoprotein receptor isoform X1 [K20053]
- Dab1 (126497989): disabled homolog 1 isoform X1 [K20054]
- Cic (126491415): protein capicua homolog isoform X1 [K20225]
- Mcu (126502264): calcium uniporter protein, mitochondrial [K20858]
- Nrbf2 (126501470): nuclear receptor-binding factor 2 isoform X1 [K21246]
- Ulk1 (126488524): serine/threonine-protein kinase ULK1 [K21357; EC 2.7.11.1]
- Oma1 (126497955): metalloendopeptidase OMA1, mitochondrial [K23010; EC 3.4.24.-]
- Atxn1l (126502486): ataxin-1-like [K23616]
- Fgf14 (126506664): fibroblast growth factor 14 isoform X1 [K23920]
- Sptbn2 (126498697): spectrin beta chain, non-erythrocytic 2 isoform X1 [K23932]
